ABC transporters - Flammeovirga pectinis
KEGG pathway fll02010
Organism: Flammeovirga pectinis (Prokaryotes > Bacteria > Bacteroidota > Flammeovirga)
Projected from a reference pathway through KEGG orthologs, so not all of it need apply to this organism.
Only part of this genome's gene assignments is listed here.
Class: Environmental Information Processing > Membrane transport

The ATP-binding cassette (ABC) transporters form one of the largest known protein families, and are widespread in bacteria, archaea, and eukaryotes. They couple ATP hydrolysis to active transport of a wide variety of substrates such as ions, sugars, lipids, sterols, peptides, proteins, and drugs. The structure of a prokaryotic ABC transporter usually consists of three components; typically two integral membrane proteins each having six transmembrane segments, two peripheral proteins that bind and hydrolyze ATP, and a periplasmic (or lipoprotein) substrate-binding protein. Many of the genes for the three components form operons as in fact observed in many bacterial and archaeal genomes. On the other hand, in a typical eukaryotic ABC transporter, the membrane spanning protein and the ATP-binding protein are fused, forming a multi-domain protein with the membrane-spanning domain (MSD) and the nucleotide-binding domain (NBD).

Interactions and regulation (reference wiring, genes placed by orthology):
Key: -> activation, -| inhibition, => induced expression, =| repressed expression, --- binding, -+- dissociation, ..> indirect effect, -/- lost interaction, ... state change.
Nitrate/Nitrite/Cyanate is linked to EI427_03900 [nrtA] (relation type not given)
Molybdate is linked to the complex of modB + modA (relation type not given)
Lipopolysaccharide is linked to lptB (relation type not given)

Genes:
modB (EI427_05735): molybdate transport system permease protein [K02018]
modA (EI427_05745): molybdate transport system substrate-binding protein [K02020]
lptB (EI427_07330): lipopolysaccharide export system ATP-binding protein [K06861; EC 7.5.2.5]
EI427_11385: ABC transporter permease [K09811]
EI427_15185: ABC transporter ATP-binding protein [K11085; EC 7.5.2.6]
EI427_03900: nitrate ABC transporter substrate-binding protein [K15576]
EI427_01085: ABC transporter permease [K19341]
